Hexose metabolism in Rhodopirellula islandica

Class: Carbohydrate metabolism. Proteins placed by automatic annotation (unreviewed entries).

Member: aldose 1-epimerase (EC 5.1.3.3). Genes: RISK_004263 (A0A0J1BBE4), RISK_003115 (A0A0J1BE26)
  alpha-D-glucose = beta-D-glucose [RHEA:10264]
